Photorespiration

Organism: Gossypium raimondii
Source: Plant Reactome R-GRA-1119312; GO: photorespiration (GO:0009853)

Inferred computationally, by protein orthology, from the curated rice pathway; names of forms and residue numbers follow that pathway's proteins.

Part of: Metabolism and regulation

Steps (the source gives no order; links and order are inferred where one step's product is used by another):

1. glycolate+O2 -> glyoxylate+H2O2
Reaction: glycolate => glyoxylate
Compartment: peroxisomal matrix
Enzyme or catalyst: GLO, (S)-2-hydroxy-acid oxidase activity (EC 1.1.3.15)
Where:
  GLO = any of Homologues of Glycolate oxidase, B456_003G061400
  Homologues of Glycolate oxidase = any of LOC105775896, LOC105767964, LOC105775889
Next: step 4, step 2

2. serine+glyoxylate -> glycine+hydroxypyruvate
Reaction: L-Ser + glyoxylate => hydroxypyruvate + Gly
Compartment: peroxisomal matrix
Enzyme or catalyst: Homologues of SGAT, L-serine:glyoxylate transaminase activity (EC 2.6.1.45)
Where:
  L-Ser = L-serine
  hydroxypyruvate = 3-hydroxypyruvic acid
  Gly = glycine
  Homologues of SGAT = any of LOC105783672, LOC105770045
Next: step 3

3. hydroxypyruvate+NADH -> glycerate+NAD+
Reaction: hydroxypyruvate + NADH => glycerate + NAD+
Compartment: peroxisomal matrix
Enzyme or catalyst: LOC105785924, hydroxypyruvate reductase (NADH) activity (EC 1.1.1.29)
Where:
  glycerate = D-glyceric acid

4. glyoxylate+glutamate -> glycine+alpha-ketoglutarate
Reaction: L-Glu + glyoxylate => Gly + 2OG
Compartment: peroxisomal matrix
Enzyme or catalyst: LOC105794627, glycine:2-oxoglutarate transaminase activity (EC 2.6.1.4)
Where:
  L-Glu = L-glutamic acid
  2OG = 2-oxoglutarate(2-)

5. D-ribulose-1,5-bisphosphate+O2 -> 2-phosphoglycolate+3-phosphoglycerate
Reaction: D-ribulose-1,5-bisphosphate + O2 => 2-phosphoglycolate + 3PG
Compartment: chloroplast
Enzyme or catalyst: RuBisCO, ribulose-bisphosphate carboxylase activity (EC 4.1.1.39)
Where:
  D-ribulose-1,5-bisphosphate = D-ribose 1,5-bisphosphate
  2-phosphoglycolate = 2-phosphoglycolic acid
  3PG = 3-phosphonato-D-glycerate(3-)
  RuBisCO = complex of rbcS, B456_006G014400
  rbcS = any of Homologues of rbcS, LOC105789073
  Homologues of rbcS = any of LOC105800954, LOC105803582, LOC105803580
Next: step 6

6. 2-phosphoglycolate+H2O -> glycolate+phosphate
Reaction: 2-phosphoglycolate + H2O => glycolate + phosphate
Compartment: chloroplast
Enzyme or catalyst: LOC105774079, phosphoglycolate phosphatase activity (EC 3.1.3.18)
Where:
  glycolate = glycolic acid

7. glycine+5,10-CH2-THF -> serine+THF
Reaction: Gly + 5,10-methylene-THF => L-Ser + THF
Compartment: mitochondrial matrix
Where:
  5,10-methylene-THF = (6R)-5,10-methylenetetrahydrofolate(2-)
  THF = (6S)-5,6,7,8-tetrahydrofolate(2-)
Next: step 8

8. glycine+NAD+THF -> 5,10-ch2-THF+CO2+NH3+NADH
Reaction: Gly + NAD+ + THF => 5,10-methylene-THF + CO2 + NADH + NH3
Compartment: mitochondrial matrix
Enzyme or catalyst: GDC, glycine dehydrogenase (decarboxylating) activity (EC 1.4.4.2)
Where:
  GDC = complex of GDC-H, LOC105796931, Homologues of GDC-P, Homologues of GDC-T
  GDC-H = any of LOC105763056, Homologues of GDC-H
  Homologues of GDC-H = any of LOC105789337, LOC105801990
  Homologues of GDC-P = any of LOC105769268, LOC105772889
  Homologues of GDC-T = any of LOC105772643, LOC105768583
Next: step 7

9. glycerate+ATP -> 3-phosphoglycerate+ADP
Reaction: glycerate + ATP => ADP + 3PG
Compartment: chloroplast

Participating genes (22): B456_003G061400, B456_006G014400, LOC105763056, LOC105767964, LOC105768583, LOC105769268, LOC105770045, LOC105772643, LOC105772889, LOC105774079, LOC105775889, LOC105775896, LOC105783672, LOC105785924, LOC105789073, LOC105789337, LOC105794627, LOC105796931, LOC105800954, LOC105801990, LOC105803580, LOC105803582